Regulon: Lus10011888.g targets
Species: Linum usitatissimum
Database: PlantRegMap
Method: promoter scan with the factor's binding motif, no further support

Genes with the motif in their promoter (528):
Lus10000050.g Lus10000061.g Lus10000086.g Lus10000199.g Lus10000253.g Lus10000265.g Lus10000344.g Lus10000387.g Lus10000406.g Lus10000476.g Lus10000534.g Lus10000538.g Lus10000625.g Lus10000626.g Lus10000690.g Lus10000713.g Lus10000893.g Lus10001144.g Lus10001202.g Lus10001240.g Lus10001280.g Lus10001430.g Lus10001448.g Lus10001508.g Lus10001608.g
Lus10001763.g Lus10001898.g Lus10001986.g Lus10002069.g Lus10002100.g Lus10002135.g Lus10002191.g Lus10002240.g Lus10002277.g Lus10002348.g Lus10002386.g Lus10002502.g Lus10002562.g Lus10002588.g Lus10002941.g Lus10002981.g Lus10003106.g Lus10003164.g Lus10003255.g Lus10003277.g Lus10003293.g Lus10003295.g Lus10003309.g Lus10003889.g Lus10003909.g
Lus10003999.g Lus10004062.g Lus10004214.g Lus10004448.g Lus10004471.g Lus10004694.g Lus10004707.g Lus10004770.g Lus10004781.g Lus10004851.g Lus10004906.g Lus10004913.g Lus10005002.g Lus10005028.g Lus10005048.g Lus10005093.g Lus10005152.g Lus10005229.g Lus10005238.g Lus10005274.g Lus10005382.g Lus10005533.g Lus10005839.g Lus10005869.g Lus10006099.g
Lus10006146.g Lus10006178.g Lus10006210.g Lus10006352.g Lus10006534.g Lus10006541.g Lus10006542.g Lus10006563.g Lus10007010.g Lus10007354.g Lus10007377.g Lus10007997.g Lus10008058.g Lus10008206.g Lus10008213.g Lus10008647.g Lus10008657.g Lus10008859.g Lus10008927.g Lus10008941.g Lus10008970.g Lus10008980.g Lus10009092.g Lus10009214.g Lus10009314.g
Lus10009316.g Lus10009380.g Lus10009467.g Lus10009530.g Lus10009557.g Lus10009582.g Lus10009593.g Lus10009598.g Lus10009647.g Lus10009789.g Lus10009811.g Lus10009813.g Lus10009869.g Lus10009898.g Lus10009932.g Lus10009958.g Lus10010112.g Lus10010120.g Lus10010191.g Lus10010255.g Lus10010319.g Lus10010538.g Lus10010546.g Lus10010715.g Lus10010757.g
Lus10011084.g Lus10011096.g Lus10011164.g Lus10011180.g Lus10011193.g Lus10011271.g Lus10011313.g Lus10011364.g Lus10011514.g Lus10011610.g Lus10011685.g Lus10011745.g Lus10011775.g Lus10011831.g Lus10012003.g Lus10012028.g Lus10012030.g Lus10012041.g Lus10012408.g Lus10012490.g Lus10012544.g Lus10012585.g Lus10012601.g Lus10012750.g Lus10012759.g
Lus10012927.g Lus10013118.g Lus10013173.g Lus10013200.g Lus10013274.g Lus10013317.g Lus10013333.g Lus10013343.g Lus10013414.g Lus10013493.g Lus10013560.g Lus10013746.g Lus10013768.g Lus10013835.g Lus10013913.g Lus10014020.g Lus10014107.g Lus10014169.g Lus10014287.g Lus10014396.g Lus10014450.g Lus10014557.g Lus10014575.g Lus10014629.g Lus10014642.g
Lus10014693.g Lus10014909.g Lus10014910.g Lus10015116.g Lus10015147.g Lus10015160.g Lus10015286.g Lus10015294.g Lus10015427.g Lus10015444.g Lus10015523.g Lus10015544.g Lus10015685.g Lus10015974.g Lus10016146.g Lus10016240.g Lus10016258.g Lus10016262.g Lus10016263.g Lus10016286.g Lus10016386.g Lus10016478.g Lus10016640.g Lus10016777.g Lus10016845.g
Lus10016961.g Lus10016990.g Lus10017037.g Lus10017146.g Lus10017170.g Lus10017312.g Lus10017392.g Lus10017460.g Lus10017514.g Lus10017541.g Lus10017573.g Lus10017827.g Lus10017838.g Lus10017919.g Lus10017933.g Lus10017970.g Lus10018011.g Lus10018151.g Lus10018181.g Lus10018188.g Lus10018301.g Lus10018380.g Lus10018607.g Lus10018710.g Lus10018768.g
Lus10018846.g Lus10019062.g Lus10019122.g Lus10019189.g Lus10019308.g Lus10019462.g Lus10019611.g Lus10019804.g Lus10019805.g Lus10019884.g Lus10019896.g Lus10019935.g Lus10019952.g Lus10019988.g Lus10020021.g Lus10020096.g Lus10020099.g Lus10020193.g Lus10020339.g Lus10020350.g Lus10020406.g Lus10020440.g Lus10020460.g Lus10020550.g Lus10020620.g
Lus10020681.g Lus10020691.g Lus10020794.g Lus10020899.g Lus10021098.g Lus10021200.g Lus10021548.g Lus10021555.g Lus10021820.g Lus10021940.g Lus10022003.g Lus10022067.g Lus10022069.g Lus10022094.g Lus10022129.g Lus10022718.g Lus10022741.g Lus10022894.g Lus10022975.g Lus10023029.g Lus10023073.g Lus10023074.g Lus10023127.g Lus10023278.g Lus10023392.g
Lus10023414.g Lus10023577.g Lus10023602.g Lus10023691.g Lus10023732.g Lus10023822.g Lus10024103.g Lus10024178.g Lus10024184.g Lus10024186.g Lus10024231.g Lus10024247.g Lus10024258.g Lus10024333.g Lus10024426.g Lus10024477.g Lus10024487.g Lus10024546.g Lus10024678.g Lus10024679.g Lus10024793.g Lus10024948.g Lus10024973.g Lus10025196.g Lus10025255.g
Lus10025307.g Lus10025346.g Lus10025581.g Lus10025582.g Lus10025586.g Lus10025629.g Lus10025654.g Lus10025683.g Lus10025732.g Lus10025747.g Lus10025764.g Lus10025849.g Lus10025893.g Lus10025904.g Lus10025962.g Lus10025986.g Lus10025987.g Lus10026137.g Lus10026223.g Lus10026237.g Lus10026277.g Lus10026341.g Lus10026526.g Lus10026702.g Lus10026733.g
Lus10026738.g Lus10026860.g Lus10026950.g Lus10026994.g Lus10027039.g Lus10027076.g Lus10027364.g Lus10027535.g Lus10027559.g Lus10027713.g Lus10027765.g Lus10027773.g Lus10027933.g Lus10027940.g Lus10028152.g Lus10028747.g Lus10028768.g Lus10028769.g Lus10028822.g Lus10028947.g Lus10029217.g Lus10029287.g Lus10029311.g Lus10029445.g Lus10029469.g
Lus10029632.g Lus10029898.g Lus10029906.g Lus10029937.g Lus10030011.g Lus10030149.g Lus10030311.g Lus10030320.g Lus10030322.g Lus10030330.g Lus10030440.g Lus10030515.g Lus10030519.g Lus10030520.g Lus10030529.g Lus10030570.g Lus10030606.g Lus10030798.g Lus10030883.g Lus10030998.g Lus10031078.g Lus10031086.g Lus10031089.g Lus10031145.g Lus10031191.g
Lus10031300.g Lus10031312.g Lus10031399.g Lus10031522.g Lus10031650.g Lus10032070.g Lus10032110.g Lus10032156.g Lus10032233.g Lus10032453.g Lus10032584.g Lus10032669.g Lus10032701.g Lus10032704.g Lus10032713.g Lus10032793.g Lus10032854.g Lus10032872.g Lus10032898.g Lus10032924.g Lus10033023.g Lus10033024.g Lus10033274.g Lus10033360.g Lus10033442.g
Lus10033537.g Lus10033687.g Lus10033716.g Lus10033786.g Lus10033820.g Lus10034131.g Lus10034357.g Lus10034439.g Lus10034592.g Lus10034685.g Lus10034790.g Lus10034870.g Lus10034893.g Lus10034900.g Lus10035049.g Lus10035057.g Lus10035157.g Lus10035183.g Lus10035314.g Lus10035331.g Lus10035351.g Lus10035396.g Lus10035462.g Lus10035471.g Lus10035474.g
Lus10035536.g Lus10035636.g Lus10035654.g Lus10035659.g Lus10035737.g Lus10035767.g Lus10035811.g Lus10035899.g Lus10035903.g Lus10036081.g Lus10036135.g Lus10036411.g Lus10036461.g Lus10036542.g Lus10036567.g Lus10036717.g Lus10036735.g Lus10036756.g Lus10036765.g Lus10036858.g Lus10037013.g Lus10037098.g Lus10037259.g Lus10037321.g Lus10037351.g
Lus10037508.g Lus10037522.g Lus10037718.g Lus10037882.g Lus10037929.g Lus10037930.g Lus10037931.g Lus10037940.g Lus10037951.g Lus10037973.g Lus10038210.g Lus10038246.g Lus10038621.g Lus10038670.g Lus10038671.g Lus10038684.g Lus10038782.g Lus10038936.g Lus10039031.g Lus10039077.g Lus10039106.g Lus10039142.g Lus10039143.g Lus10039196.g Lus10039373.g
Lus10039416.g Lus10039438.g Lus10039458.g Lus10039476.g Lus10039756.g Lus10039778.g Lus10040150.g Lus10040171.g Lus10040274.g Lus10040411.g Lus10040606.g Lus10040754.g Lus10040802.g Lus10040889.g Lus10040915.g Lus10040917.g Lus10040985.g Lus10041227.g Lus10041342.g Lus10041362.g Lus10041385.g Lus10041509.g Lus10041565.g Lus10041582.g Lus10041738.g
Lus10041951.g Lus10041961.g Lus10042007.g Lus10042100.g Lus10042109.g Lus10042145.g Lus10042204.g Lus10042232.g Lus10042327.g Lus10042335.g Lus10042436.g Lus10042443.g Lus10042508.g Lus10042547.g Lus10042613.g Lus10042673.g Lus10042682.g Lus10042739.g Lus10042828.g Lus10042849.g Lus10042914.g Lus10042916.g Lus10042940.g Lus10043085.g Lus10043163.g
Lus10043226.g Lus10043383.g Lus10043463.g
